IMP biosynthesis via salvage pathway in Muntiacus muntjak

Class: Purine metabolism. Proteins placed by automatic annotation (unreviewed entries).

Sub-pathway: IMP from AMP
Step 1 of 1: AMP deaminase (EC 3.5.4.6). Genes: FD754_017660 (A0A5N3VUH6), FD754_004310 (A0A5N3WFB4)
  AMP + H2O + H(+) = IMP + NH4(+) [RHEA:14777]

Sub-pathway: IMP from hypoxanthine
Step 1 of 1: hypoxanthine phosphoribosyltransferase (EC 2.4.2.8). Genes: FD754_019565 (A0A5N3V0V7), FD754_005048 (A0A5N3WGK3)
  IMP + diphosphate = hypoxanthine + 5-phospho-alpha-D-ribose 1-diphosphate [RHEA:17973]
  GMP + diphosphate = guanine + 5-phospho-alpha-D-ribose 1-diphosphate [RHEA:25424]
Step 1 of 1: hypoxanthine phosphoribosyltransferase (EC 2.4.2.8). Genes: FD754_009016 (A0A5N3WSR0)
  GMP + diphosphate = guanine + 5-phospho-alpha-D-ribose 1-diphosphate [RHEA:25424]
  IMP + diphosphate = hypoxanthine + 5-phospho-alpha-D-ribose 1-diphosphate [RHEA:17973]

Not placed at a step:
Other members. Genes: FD754_009553 (A0A5N3WWY3)
